Organism: Homo sapiens

Components:
1. SUPT5H (Transcription elongation factor SPT5, UniProt O00267)
2. MYZAP (Myocardial zonula adherens protein, UniProt P0CAP1)
3. GTF2F2 (General transcription factor IIF subunit 2, UniProt P13984)
4. GTF2F1 (General transcription factor IIF subunit 1, UniProt P35269)
5. POLR2G (DNA-directed RNA polymerase II subunit RPB7, UniProt P62487)
6. ELOA (Elongin-A, UniProt Q14241)
7. CDC73 (Parafibromin, UniProt Q6P1J9)
8. CTR9 (RNA polymerase-associated protein CTR9 homolog, UniProt Q6PD62)
9. IWS1 (Protein IWS1 homolog, UniProt Q96ST2)

hu.MAP: huMAP3_07948.1
Evidence: machine learning method evidence used in automatic assertion (ECO:0008004)

Complex: Predicted complex CDC73-CTR9-ELOA-GTF2F1 and others
Complex Portal accession: CPX-24646